Organism: Vigna unguiculata

Inferred computationally, by protein orthology, from the curated rice pathway; names of forms and residue numbers follow that pathway's proteins.

Steps:

1. ent-isokaurene biosynthesis
ent-copalyl diphosphate => diphosphate + ent-isokaurene
Compartment: plastid stroma
Enzyme or catalyst: Vigun01g055200.v1.2, ent-isokaurene synthase activity
Where:
  ent-copalyl diphosphate = 5beta,9alpha,10alpha-labda-8(20),13-dien-15-yl diphosphate

Participating genes (1): Vigun01g055200.v1.2

Pathway: Oryzalide A biosynthesis
Plant Reactome R-VUN-9610720; GO: diterpene phytoalexin biosynthetic process (GO:0051502)

Part of: Secondary metabolism